Purine metabolism - Pseudoliparis swirei (Mariana hadal snailfish)
KEGG pathway pswi00230
Organism: Pseudoliparis swirei (Mariana hadal snailfish) (Eukaryotes > Animals > Fishes > other Teleostei)
Derived from the reference map by orthology, which does not show that the pathway is active here.
Class: Metabolism > Nucleotide metabolism

De novo purine biosynthesis, PRPP + glutamine => IMP (module M00048, complete in this genome):
1) 5-Phospho-alpha-D-ribose 1-diphosphate + L-Glutamine => 5-Phosphoribosylamine. 5-Phosphoribosylamine + Diphosphate + L-Glutamate <=> L-Glutamine + 5-Phospho-alpha-D-ribose 1-diphosphate + H2O (R01072, EC 2.4.2.14). Catalysed by amidophosphoribosyltransferase: ppat (130193823).
2) 5-Phosphoribosylamine => 5'-Phosphoribosylglycinamide. ATP + 5-Phosphoribosylamine + Glycine <=> ADP + Orthophosphate + 5'-Phosphoribosylglycinamide (R04144, EC 6.3.4.13). Catalysed by phosphoribosylamine--glycine ligase / phosphoribosylglycinamide formyltransferase / phosphoribosylformylglycinamidine cyclo-ligase: gart (130204641).
3) 5'-Phosphoribosylglycinamide => 5'-Phosphoribosyl-N-formylglycinamide. 10-Formyltetrahydrofolate + 5'-Phosphoribosylglycinamide <=> Tetrahydrofolate + 5'-Phosphoribosyl-N-formylglycinamide (R04325, EC 2.1.2.2). Catalysed by phosphoribosylamine--glycine ligase / phosphoribosylglycinamide formyltransferase / phosphoribosylformylglycinamidine cyclo-ligase: gart.
4) 5'-Phosphoribosyl-N-formylglycinamide => 2-(Formamido)-N1-(5'-phosphoribosyl)acetamidine. ATP + 5'-Phosphoribosyl-N-formylglycinamide + L-Glutamine + H2O <=> ADP + Orthophosphate + 2-(Formamido)-N1-(5'-phosphoribosyl)acetamidine + L-Glutamate (R04463, EC 6.3.5.3). Catalysed by phosphoribosylformylglycinamidine synthase: pfas (130194441).
5) 2-(Formamido)-N1-(5'-phosphoribosyl)acetamidine => Aminoimidazole ribotide. ATP + 2-(Formamido)-N1-(5'-phosphoribosyl)acetamidine <=> ADP + Orthophosphate + Aminoimidazole ribotide (R04208, EC 6.3.3.1). Catalysed by phosphoribosylamine--glycine ligase / phosphoribosylglycinamide formyltransferase / phosphoribosylformylglycinamidine cyclo-ligase: gart.
6) Aminoimidazole ribotide => 5-Carboxyamino-1-(5-phospho-D-ribosyl)imidazole. Reaction R07404. No gene is listed for this step.
7) 5-Carboxyamino-1-(5-phospho-D-ribosyl)imidazole <=> 1-(5-Phospho-D-ribosyl)-5-amino-4-imidazolecarboxylate. Reaction R07405. No gene is listed for this step.
  Alternative to steps 6-7: Aminoimidazole ribotide <=> 1-(5-Phospho-D-ribosyl)-5-amino-4-imidazolecarboxylate. 1-(5-Phospho-D-ribosyl)-5-amino-4-imidazolecarboxylate <=> Aminoimidazole ribotide + CO2 (R04209, EC 4.1.1.21). Catalysed by phosphoribosylaminoimidazole carboxylase / phosphoribosylaminoimidazole-succinocarboxamide synthase: paics (130193822).
8) 1-(5-Phospho-D-ribosyl)-5-amino-4-imidazolecarboxylate <=> 1-(5'-Phosphoribosyl)-5-amino-4-(N-succinocarboxamide)-imidazole. ATP + 1-(5-Phospho-D-ribosyl)-5-amino-4-imidazolecarboxylate + L-Aspartate <=> ADP + Orthophosphate + 1-(5'-Phosphoribosyl)-5-amino-4-(N-succinocarboxamide)-imidazole (R04591, EC 6.3.2.6). Catalysed by phosphoribosylaminoimidazole carboxylase / phosphoribosylaminoimidazole-succinocarboxamide synthase: paics.
9) 1-(5'-Phosphoribosyl)-5-amino-4-(N-succinocarboxamide)-imidazole <=> 1-(5'-Phosphoribosyl)-5-amino-4-imidazolecarboxamide. 1-(5'-Phosphoribosyl)-5-amino-4-(N-succinocarboxamide)-imidazole <=> Fumarate + 1-(5'-Phosphoribosyl)-5-amino-4-imidazolecarboxamide (R04559, EC 4.3.2.2). Catalysed by adenylosuccinate lyase: adsl (130188964).
10) 1-(5'-Phosphoribosyl)-5-amino-4-imidazolecarboxamide => 1-(5'-Phosphoribosyl)-5-formamido-4-imidazolecarboxamide. 10-Formyltetrahydrofolate + 1-(5'-Phosphoribosyl)-5-amino-4-imidazolecarboxamide <=> Tetrahydrofolate + 1-(5'-Phosphoribosyl)-5-formamido-4-imidazolecarboxamide (R04560, EC 2.1.2.3). Catalysed by phosphoribosylaminoimidazolecarboxamide formyltransferase / IMP cyclohydrolase: atic (130192236).
11) 1-(5'-Phosphoribosyl)-5-formamido-4-imidazolecarboxamide <=> IMP. IMP + H2O <=> 1-(5'-Phosphoribosyl)-5-formamido-4-imidazolecarboxamide (R01127, EC 3.5.4.10). Catalysed by phosphoribosylaminoimidazolecarboxamide formyltransferase / IMP cyclohydrolase: atic.

Adenine ribonucleotide degradation, AMP => Urate (module M00958, complete in this genome):
1) AMP => IMP. AMP + H2O <=> IMP + Ammonia (R00181, EC 3.5.4.6). Catalysed by AMP deaminase: ampd3a (130193211), ampd3b (130195976), ampd1 (130200000), ampd2b (130200168), 130207891.
2) IMP => Inosine. IMP + H2O <=> Inosine + Orthophosphate (R01126, EC 3.1.3.5). Catalysed by 5'-nucleotidase: nt5c2b (130189680), 130194640, nt5c1aa (130196721), 130202002, 130202486, 130203655, nt5c2l1 (130205440), 130206977; 5'-nucleotidase: nt5e (130202162).
3) From the substrate of step 1: AMP => Adenosine. AMP + H2O <=> Adenosine + Orthophosphate (R00183, EC 3.1.3.5). Catalysed by 5'-nucleotidase: nt5c2b, 130194640, nt5c1aa, 130202002, 130202486, 130203655, nt5c2l1, 130206977; 5'-nucleotidase: nt5e.
4) Adenosine => Inosine. Adenosine + H2O <=> Inosine + Ammonia (R01560, EC 3.5.4.4). Catalysed by adenosine deaminase: ada (130199934); purine-nucleoside/S-methyl-5'-thioadenosine phosphorylase / adenosine deaminase: lacc1 (130208358); adenosine deaminase CECR1: ada2a (130195775), ada2b (130200635).
5) Inosine <=> Hypoxanthine. Inosine + Orthophosphate <=> Hypoxanthine + alpha-D-Ribose 1-phosphate (R01863, EC 2.4.2.1). Catalysed by purine-nucleoside phosphorylase: pnp5b (130190961), pnp6 (130195346), pnp4a (130208175), pnp5a (130212113), pnp4b (130213090); purine-nucleoside/S-methyl-5'-thioadenosine phosphorylase / adenosine deaminase: lacc1.
6) Hypoxanthine => Xanthine. Hypoxanthine + NAD+ + H2O <=> Xanthine + NADH + H+ (R01768, EC 1.17.1.4). Catalysed by xanthine dehydrogenase/oxidase: xdh (130204476). Alternatively: Hypoxanthine + Oxygen + H2O <=> Xanthine + Hydrogen peroxide (R01769, EC 1.17.3.2). Catalysed by xanthine dehydrogenase/oxidase: xdh.
7) Xanthine => Urate. Xanthine + NAD+ + H2O <=> Urate + NADH + H+ (R02103, EC 1.17.1.4). Catalysed by xanthine dehydrogenase/oxidase: xdh. Alternatively: Xanthine + H2O + Oxygen <=> Urate + Hydrogen peroxide (R02107, EC 1.17.3.2). Catalysed by xanthine dehydrogenase/oxidase: xdh.

Adenine ribonucleotide biosynthesis, IMP => ADP,ATP (module M00049, complete in this genome):
1) IMP => N6-(1,2-Dicarboxyethyl)-AMP. GTP + IMP + L-Aspartate <=> GDP + Orthophosphate + N6-(1,2-Dicarboxyethyl)-AMP (R01135, EC 6.3.4.4). Catalysed by adenylosuccinate synthase: adss2l (130191786), adss1 (130201328), adss2 (130207233).
2) N6-(1,2-Dicarboxyethyl)-AMP => AMP. N6-(1,2-Dicarboxyethyl)-AMP <=> Fumarate + AMP (R01083, EC 4.3.2.2). Catalysed by adenylosuccinate lyase: adsl.
3) AMP <=> ADP. ATP + AMP <=> 2 ADP (R00127, EC 2.7.4.3). Catalysed by adenylate kinase: ak4 (130193922), ak2 (130196694), 130196777, ak8 (130196779), ak5 (130198045), ak7a (130202278), ak1 (130205797); adenylate kinase: ak6 (130196720); adenylate/nucleoside-diphosphate kinase: ak9 (130202598). Alternatively: Nucleoside triphosphate + AMP <=> NDP + ADP (R00333, EC 2.7.4.10). Catalysed by nucleoside-triphosphate--adenylate kinase: ak3 (130205569).
4) ADP <=> ATP. ATP + NDP <=> ADP + Nucleoside triphosphate (R00331, EC 2.7.4.6). Catalysed by nucleoside-diphosphate kinase: 130188157, nme3 (130188216), nme4 (130189070), nme7 (130194381), nme6 (130202139), 130203150; adenylate/nucleoside-diphosphate kinase: ak9.

Guanine ribonucleotide biosynthesis, IMP => GDP,GTP (module M00050, complete in this genome):
1) IMP => Xanthosine 5'-phosphate. IMP + NAD+ + H2O <=> Xanthosine 5'-phosphate + NADH + H+ (R01130, EC 1.1.1.205). Catalysed by IMP dehydrogenase: impdh1a (130195824), impdh2 (130198980), impdh1b (130200769).
2) Xanthosine 5'-phosphate => GMP. ATP + Xanthosine 5'-phosphate + Ammonia <=> AMP + Diphosphate + GMP (R01230, EC 6.3.5.2). Catalysed by GMP synthase (glutamine-hydrolysing): gmps (130210865). Alternatively: ATP + Xanthosine 5'-phosphate + L-Glutamine + H2O <=> AMP + Diphosphate + GMP + L-Glutamate (R01231, EC 6.3.5.2). Catalysed by GMP synthase (glutamine-hydrolysing): gmps.
3) GMP <=> GDP. ATP + GMP <=> ADP + GDP (R00332, EC 2.7.4.8). Catalysed by guanylate kinase: guk1a (130197762).
4) GDP <=> GTP. ATP + GDP <=> ADP + GTP (R00330, EC 2.7.4.6). Catalysed by nucleoside-diphosphate kinase: 130188157, nme3, nme4, nme7, nme6, 130203150; adenylate/nucleoside-diphosphate kinase: ak9.

Guanine ribonucleotide degradation, GMP => Urate (module M00959, complete in this genome):
1) GMP => Guanosine. GMP + H2O <=> Guanosine + Orthophosphate (R01227, EC 3.1.3.5). Catalysed by 5'-nucleotidase: nt5c2b, 130194640, nt5c1aa, 130202002, 130202486, 130203655, nt5c2l1, 130206977; 5'-nucleotidase: nt5e.
2) Guanosine <=> Guanine. Guanosine + Orthophosphate <=> Guanine + alpha-D-Ribose 1-phosphate (R02147, EC 2.4.2.1). Catalysed by purine-nucleoside phosphorylase: pnp5b, pnp6, pnp4a, pnp5a, pnp4b; purine-nucleoside/S-methyl-5'-thioadenosine phosphorylase / adenosine deaminase: lacc1.
3) Guanine => Xanthine. Guanine + H2O <=> Xanthine + Ammonia (R01676, EC 3.5.4.3). Catalysed by guanine deaminase: 130196162, 130196916.
4) Xanthine => Urate. Reaction R02103 (xdh), as in step 7 of module M00958. Alternatively: Reaction R02107 (xdh), as in step 7 of module M00958.

Deoxyribonucleotide biosynthesis, ADP/GDP/CDP/UDP => dATP/dGTP/dCTP/dUTP (module M00053, complete in this genome):
1) ADP => dADP. dADP + Thioredoxin disulfide + H2O <=> Thioredoxin + ADP (R02017, EC 1.17.4.1). Catalysed by ribonucleoside-diphosphate reductase subunit M1: 130188910, 130210557; ribonucleoside-diphosphate reductase subunit M2: 130211720.
2) dADP <=> dATP. ATP + dADP <=> ADP + dATP (R01137, EC 2.7.4.6). Catalysed by nucleoside-diphosphate kinase: 130188157, nme3, nme4, nme7, nme6, 130203150; adenylate/nucleoside-diphosphate kinase: ak9.
3) New starting compound: GDP => dGDP. dGDP + Thioredoxin disulfide + H2O <=> GDP + Thioredoxin (R02019, EC 1.17.4.1). Catalysed by ribonucleoside-diphosphate reductase subunit M1: 130188910, 130210557; ribonucleoside-diphosphate reductase subunit M2: 130211720.
4) dGDP <=> dGTP. ATP + dGDP <=> ADP + dGTP (R01857, EC 2.7.4.6). Catalysed by nucleoside-diphosphate kinase: 130188157, nme3, nme4, nme7, nme6, 130203150; adenylate/nucleoside-diphosphate kinase: ak9.
5) New starting compound: CDP => dCDP. dCDP + Thioredoxin disulfide + H2O <=> Thioredoxin + CDP (R02024, EC 1.17.4.1). Catalysed by ribonucleoside-diphosphate reductase subunit M1: 130188910, 130210557; ribonucleoside-diphosphate reductase subunit M2: 130211720.
6) dCDP => dCTP. ATP + dCDP <=> ADP + dCTP (R02326, EC 2.7.4.6). Catalysed by nucleoside-diphosphate kinase: 130188157, nme3, nme4, nme7, nme6, 130203150; adenylate/nucleoside-diphosphate kinase: ak9.
7) New starting compound: UDP => dUDP. dUDP + Thioredoxin disulfide + H2O <=> Thioredoxin + UDP (R02018, EC 1.17.4.1). Catalysed by ribonucleoside-diphosphate reductase subunit M1: 130188910, 130210557; ribonucleoside-diphosphate reductase subunit M2: 130211720.
8) dUDP => dUTP. ATP + dUDP <=> ADP + dUTP (R02331, EC 2.7.4.6). Catalysed by nucleoside-diphosphate kinase: 130188157, nme3, nme4, nme7, nme6, 130203150; adenylate/nucleoside-diphosphate kinase: ak9.

Purine degradation, xanthine => urea (module M00546, partly present):
1) Xanthine => Urate. Reaction R02103 (xdh), as in step 7 of module M00958. Alternatively: Reaction R02107 (xdh), as in step 7 of module M00958.
2) Urate => 5-Hydroxyisourate. Urate + Oxygen + H2O <=> 5-Hydroxyisourate + Hydrogen peroxide (R02106, EC 1.7.3.3). Catalysed by urate oxidase: uox (130193461).
3) 5-Hydroxyisourate => 5-Hydroxy-2-oxo-4-ureido-2,5-dihydro-1H-imidazole-5-carboxylate. 5-Hydroxyisourate + H2O <=> 5-Hydroxy-2-oxo-4-ureido-2,5-dihydro-1H-imidazole-5-carboxylate (R06601, EC 3.5.2.17). Catalysed by 5-hydroxyisourate hydrolase: 130192877, 130195550.
4) 5-Hydroxy-2-oxo-4-ureido-2,5-dihydro-1H-imidazole-5-carboxylate => (S)-Allantoin. 5-Hydroxy-2-oxo-4-ureido-2,5-dihydro-1H-imidazole-5-carboxylate <=> (S)-Allantoin + CO2 (R06604, EC 4.1.1.97). Catalysed by 2-oxo-4-hydroxy-4-carboxy-5-ureidoimidazoline decarboxylase: urad (130206636).
5) (S)-Allantoin <=> Allantoate. (S)-Allantoin + H2O <=> Allantoate (R02425, EC 3.5.2.5). Catalysed by allantoinase: zgc:103559 (130193733).
6) Allantoate <=> Urea. Reaction R02422. No gene is listed for this step.

Further reactions:
  D-Ribose 5-phosphate => 5-Phospho-alpha-D-ribose 1-diphosphate. ATP + D-Ribose 5-phosphate <=> AMP + 5-Phospho-alpha-D-ribose 1-diphosphate (R01049, EC 2.7.6.1). Catalysed by ribose-phosphate pyrophosphokinase: 130204381, prps1b (130209802).
  1-(5'-Phosphoribosyl)-5-amino-4-imidazolecarboxamide <=> 5-Amino-4-imidazolecarboxyamide. 1-(5'-Phosphoribosyl)-5-amino-4-imidazolecarboxamide + Diphosphate <=> 5-Amino-4-imidazolecarboxyamide + 5-Phospho-alpha-D-ribose 1-diphosphate (R04378, EC 2.4.2.7). Catalysed by adenine phosphoribosyltransferase: aprt (130207441).
  Hypoxanthine => IMP. IMP + Diphosphate <=> Hypoxanthine + 5-Phospho-alpha-D-ribose 1-diphosphate (R01132, EC 2.4.2.8). Catalysed by hypoxanthine phosphoribosyltransferase: hprt1l (130195870), hprt1 (130210018).
  Adenine <=> Deoxyadenosine. Deoxyadenosine + Orthophosphate <=> Adenine + 2-Deoxy-D-ribose 1-phosphate (R02557, EC 2.4.2.1). Catalysed by purine-nucleoside phosphorylase: pnp5b, pnp6, pnp4a, pnp5a, pnp4b.
  Deoxyadenosine => dAMP. ATP + Deoxyadenosine <=> ADP + dAMP (R02089, EC 2.7.1.76). Catalysed by deoxycitidine/deoxyadenosine/deoxyguanosine kinase: dck (130206434).
  dAMP <=> dADP. ATP + dAMP <=> ADP + dADP (R01547, EC 2.7.4.3). Catalysed by adenylate kinase: ak4, ak2, 130196777, ak8, ak5, ak7a, ak1; adenylate kinase: ak6; adenylate/nucleoside-diphosphate kinase: ak9.
  dAMP <=> Deoxyadenosine. dAMP + H2O <=> Deoxyadenosine + Orthophosphate (R02088, EC 3.1.3.5, 3.1.3.89). Catalysed by 5'-nucleotidase: nt5c2b, 130194640, nt5c1aa, 130202002, 130202486, 130203655, nt5c2l1, 130206977; 5'-deoxynucleotidase: hddc2 (130202847); 5'-nucleotidase: nt5e.
  Deoxyadenosine => Deoxyinosine. Deoxyadenosine + H2O <=> Deoxyinosine + Ammonia (R02556, EC 3.5.4.4). Catalysed by adenosine deaminase: ada; adenosine deaminase CECR1: ada2a, ada2b.
  Deoxyinosine <=> Hypoxanthine. Deoxyinosine + Orthophosphate <=> Hypoxanthine + 2-Deoxy-D-ribose 1-phosphate (R02748, EC 2.4.2.1). Catalysed by purine-nucleoside phosphorylase: pnp5b, pnp6, pnp4a, pnp5a, pnp4b.
  Adenine => 8-Hydroxyadenine. Adenine + NAD+ + H2O <=> 8-Hydroxyadenine + NADH + H+ (R12987, EC 1.17.1.4). Catalysed by xanthine dehydrogenase/oxidase: xdh.
  8-Hydroxyadenine => 2,8-Dihydroxyadenine. 8-Hydroxyadenine + NAD+ + H2O <=> 2,8-Dihydroxyadenine + NADH + H+ (R12988, EC 1.17.1.4). Catalysed by xanthine dehydrogenase/oxidase: xdh.
  8-Hydroxyadenine => 2,8-Dihydroxyadenine. 8-Hydroxyadenine + H2O + Oxygen <=> 2,8-Dihydroxyadenine + Hydrogen peroxide (R12990, EC 1.17.3.2). Catalysed by xanthine dehydrogenase/oxidase: xdh.
  Adenine => 8-Hydroxyadenine. Adenine + H2O + Oxygen <=> 8-Hydroxyadenine + Hydrogen peroxide (R12989, EC 1.17.3.2). Catalysed by xanthine dehydrogenase/oxidase: xdh.
  AMP <=> Adenine. AMP + Diphosphate <=> Adenine + 5-Phospho-alpha-D-ribose 1-diphosphate (R00190, EC 2.4.2.7). Catalysed by adenine phosphoribosyltransferase: aprt.
  Adenosine <=> AMP. ATP + Adenosine <=> ADP + AMP (R00185, EC 2.7.1.20). Catalysed by adenosine kinase: adkb (130203811), adka (130207615).
  Adenosine <=> Adenine. Adenosine + Orthophosphate <=> Adenine + alpha-D-Ribose 1-phosphate (R01561, EC 2.4.2.1). Catalysed by purine-nucleoside phosphorylase: pnp5b, pnp6, pnp4a, pnp5a, pnp4b; purine-nucleoside/S-methyl-5'-thioadenosine phosphorylase / adenosine deaminase: lacc1.
  Xanthine => Xanthosine 5'-phosphate. Xanthosine 5'-phosphate + Diphosphate <=> Xanthine + 5-Phospho-alpha-D-ribose 1-diphosphate (R02142, EC 2.4.2.8). Catalysed by hypoxanthine phosphoribosyltransferase: hprt1l, hprt1.
  Xanthosine 5'-phosphate => Xanthosine. Xanthosine 5'-phosphate + H2O <=> Xanthosine + Orthophosphate (R02719, EC 3.1.3.5). Catalysed by 5'-nucleotidase: nt5c2b, 130194640, nt5c1aa, 130202002, 130202486, 130203655, nt5c2l1, 130206977; 5'-nucleotidase: nt5e.
  Xanthosine <=> Xanthine. Xanthosine + Orthophosphate <=> Xanthine + alpha-D-Ribose 1-phosphate (R02297, EC 2.4.2.1). Catalysed by purine-nucleoside phosphorylase: pnp5b, pnp6, pnp4a, pnp5a, pnp4b.
  ADP => AMP. ADP + H2O <=> AMP + Orthophosphate (R00122, EC 3.6.1.5). Catalysed by apyrase: entpd1 (130204142), 130213526.
  P1,P4-Bis(5'-adenosyl)tetraphosphate => ATP. P1,P4-Bis(5'-adenosyl)tetraphosphate + H2O <=> ATP + AMP (R00184, EC 3.6.1.17). Catalysed by bis(5'-nucleosidyl)-tetraphosphatase: nudt2 (130208743).
  ATP => ADP. ATP + H2O <=> ADP + Orthophosphate (R00086, EC 3.6.1.15, 3.6.1.5, 3.6.1.-). Catalysed by adenosinetriphosphatase: 130196341, entpd2b (130205251); apyrase: entpd1, 130213526; nucleoside-triphosphatase: ntpcr (130207151).
  ATP => AMP. ATP + H2O <=> AMP + Diphosphate (R00087, EC 3.6.1.9). Catalysed by ectonucleotide pyrophosphatase/phosphodiesterase family member 1/3: enpp1 (130202531), 130212017.
  ATP => 3',5'-Cyclic AMP. ATP <=> 3',5'-Cyclic AMP + Diphosphate (R00089, EC 4.6.1.1). Catalysed by adenylate cyclase 1: adcy1a (130193885), 130197934; adenylate cyclase 2: 130194309, adcy2a (130212629); adenylate cyclase 3: 130202530, adcy3a (130206457); adenylate cyclase 5: adcy5 (130207209); adenylate cyclase 6: 130199141, 130200154; adenylate cyclase 7: adcy7 (130192880); adenylate cyclase 8: adcy8 (130190901); adenylate cyclase 9: 130188722, adcy9a (130189473).
  3',5'-Cyclic AMP => AMP. 3',5'-Cyclic AMP + H2O <=> AMP (R00191, EC 3.1.4.17, 3.1.4.53). Catalysed by cAMP-specific phosphodiesterase 4: pde4a (130188577), 130190158, 130191401, pde4ba (130193424), pde4cb (130193571), 130197549, pde4ca (130197671); cGMP-inhibited 3',5'-cyclic phosphodiesterase B: pde3b (130192581); dual 3',5'-cyclic-AMP and -GMP phosphodiesterase 11: pde11a (130205695); calcium/calmodulin-dependent 3',5'-cyclic nucleotide phosphodiesterase: pde1cb (130198530), 130202360, 130207980, 130208307; cGMP-dependent 3',5'-cyclic phosphodiesterase: pde2a (130211348); high affinity cAMP-specific 3',5'-cyclic phosphodiesterase 7: 130202403, pde7a (130206544); high affinity cAMP-specific and IBMX-insensitive 3',5'-cyclic phosphodiesterase 8: pde8a (130192695), pde8b (130205165); cAMP and cAMP-inhibited cGMP 3',5'-cyclic phosphodiesterase 10: pde10a (130207052); cGMP-inhibited 3',5'-cyclic phosphodiesterase A: 130195477, 130211336.
  GMP => IMP. IMP + Ammonia + NADP+ <=> GMP + NADPH + H+ (R01134, EC 1.7.1.7). Catalysed by GMP reductase: gmpr2 (130211653).
  Guanine => GMP. GMP + Diphosphate <=> Guanine + 5-Phospho-alpha-D-ribose 1-diphosphate (R01229, EC 2.4.2.8). Catalysed by hypoxanthine phosphoribosyltransferase: hprt1l, hprt1.
  GDP => GMP. GDP + H2O <=> GMP + Orthophosphate (R00328, EC 3.6.1.5, 3.6.1.6). Catalysed by apyrase: entpd1, 130213526; ectonucleoside triphosphate diphosphohydrolase 5/6: entpd5a (130201709), 130202667, entpd6 (130209067); soluble calcium-activated nucleotidase 1: cant1a (130189321), cant1b (130190708); ectonucleoside triphosphate diphosphohydrolase 4: entpd4 (130196161), 130196167.
  dGTP => dGMP. dGTP + H2O <=> dGMP + Diphosphate (R01855, EC 3.6.1.-). Catalysed by XTP/dITP diphosphohydrolase: itpa (130194504).
  dGMP <=> Deoxyguanosine. dGMP + H2O <=> Deoxyguanosine + Orthophosphate (R01968, EC 3.1.3.5, 3.1.3.89). Catalysed by 5'-nucleotidase: nt5c2b, 130194640, nt5c1aa, 130202002, 130202486, 130203655, nt5c2l1, 130206977; 5'-deoxynucleotidase: hddc2; 5'-nucleotidase: nt5e.
  Deoxyguanosine <=> dGMP. ATP + Deoxyguanosine <=> ADP + dGMP (R01967, EC 2.7.1.113). Catalysed by deoxycitidine/deoxyadenosine/deoxyguanosine kinase: dck; deoxyguanosine kinase: 130196487.
  dGMP <=> dGDP. ATP + dGMP <=> ADP + dGDP (R02090, EC 2.7.4.8). Catalysed by guanylate kinase: guk1a.
  N6-Succino-2-amino-2'-deoxyadenylate => dZMP. N6-Succino-2-amino-2'-deoxyadenylate <=> dZMP + Fumarate (R12851, EC 4.3.2.2). Catalysed by adenylosuccinate lyase: adsl.
  dZMP => dZDP. dZMP + ATP <=> dZDP + ADP (R12852, EC 2.7.4.8). Catalysed by guanylate kinase: guk1a.
  dZDP => dZTP. dZDP + ATP <=> dZTP + ADP (R12853, EC 2.7.4.6). Catalysed by nucleoside-diphosphate kinase: 130188157, nme3, nme4, nme7, nme6, 130203150.
  Deoxyguanosine <=> Guanine. Deoxyguanosine + Orthophosphate <=> Guanine + 2-Deoxy-D-ribose 1-phosphate (R01969, EC 2.4.2.1). Catalysed by purine-nucleoside phosphorylase: pnp5b, pnp6, pnp4a, pnp5a, pnp4b.
  GTP => GDP. GTP + H2O <=> GDP + Orthophosphate (R00335, EC 3.6.1.5). Catalysed by apyrase: entpd1, 130213526.
  GTP => GMP. GTP + H2O <=> GMP + Diphosphate (R00426, EC 3.6.1.9). Catalysed by ectonucleotide pyrophosphatase/phosphodiesterase family member 1/3: enpp1, 130212017.
  Guanosine 3',5'-bis(diphosphate) <=> GDP. Guanosine 3',5'-bis(diphosphate) + H2O <=> GDP + Diphosphate (R00336, EC 3.1.7.2). Catalysed by guanosine-3',5'-bis(diphosphate) 3'-pyrophosphohydrolase: hddc3 (130193057).
  GTP => 3',5'-Cyclic GMP. GTP <=> 3',5'-Cyclic GMP + Diphosphate (R00434, EC 4.6.1.1, 4.6.1.2). Catalysed by guanylate cyclase, other: 130210159, 130213211; adenylate cyclase 1: adcy1a, 130197934; adenylate cyclase 2: 130194309, adcy2a; adenylate cyclase 3: 130202530, adcy3a; adenylate cyclase 5: adcy5; adenylate cyclase 6: 130199141, 130200154; adenylate cyclase 7: adcy7; adenylate cyclase 8: adcy8; adenylate cyclase 9: 130188722, adcy9a; guanylate cyclase soluble subunit alpha: gucy1a1 (130189662), gucy1a2 (130211340); guanylate cyclase soluble subunit beta: gucy1b1 (130189665), gucy1b2 (130204221); heat-stable enterotoxin receptor: gucy2ca (130189117), gucy2cb (130203991); guanylate cyclase 2F: gucy2f (130210542), gc2 (130211780); atrial natriuretic peptide receptor 1: npr1b (130187983); atrial natriuretic peptide receptor 2: 130194232, npr2 (130204993), 130212109; guanylate cyclase 2G: gucy2g (130203679).
  3',5'-Cyclic GMP => GMP. 3',5'-Cyclic GMP + H2O <=> GMP (R01234, EC 3.1.4.17, 3.1.4.35). Catalysed by rod cGMP-specific 3',5'-cyclic phosphodiesterase subunit alpha: pde6a (130209761); cGMP-inhibited 3',5'-cyclic phosphodiesterase B: pde3b; dual 3',5'-cyclic-AMP and -GMP phosphodiesterase 11: pde11a; calcium/calmodulin-dependent 3',5'-cyclic nucleotide phosphodiesterase: pde1cb, 130202360, 130207980, 130208307; rod cGMP-specific 3',5'-cyclic phosphodiesterase subunit beta: pde6b (130205483); cone cGMP-specific 3',5'-cyclic phosphodiesterase subunit alpha': 130207582; retinal rod rhodopsin-sensitive cGMP 3',5'-cyclic phosphodiesterase subunit delta: pde6d (130194093); retinal rod rhodopsin-sensitive cGMP 3',5'-cyclic phosphodiesterase subunit gamma: pde6gb (130204144); retinal cone rhodopsin-sensitive cGMP 3',5'-cyclic phosphodiesterase subunit gamma: 130189887; high affinity cGMP-specific 3',5'-cyclic phosphodiesterase 9: pde9aa (130199252), si:dkey-219c10.4 (130201599), 130204285, pde9ac (130211002); cGMP-specific 3',5'-cyclic phosphodiesterase: pde5ab (130211676); cGMP-dependent 3',5'-cyclic phosphodiesterase: pde2a; cAMP and cAMP-inhibited cGMP 3',5'-cyclic phosphodiesterase 10: pde10a; cGMP-inhibited 3',5'-cyclic phosphodiesterase A: 130195477, 130211336.
  GTP => P1,P4-Bis(5'-guanosyl) tetraphosphate. P1,P4-Bis(5'-guanosyl) tetraphosphate + H2O <=> GTP + GMP (R01232, EC 3.6.1.17). Catalysed by bis(5'-nucleosidyl)-tetraphosphatase: nudt2.
  P1,P3-Bis(5'-adenosyl) triphosphate => ADP. P1,P3-Bis(5'-adenosyl) triphosphate + H2O <=> ADP + AMP (R00187, EC 3.6.1.29). Catalysed by ectonucleotide pyrophosphatase/phosphodiesterase family member 4: enpp4 (130204250).
  ITP => IDP. ITP + H2O <=> IDP + Orthophosphate (R00719, EC 3.6.1.5). Catalysed by apyrase: entpd1, 130213526.
  IDP <=> ITP. ATP + IDP <=> ADP + ITP (R00722, EC 2.7.4.6). Catalysed by nucleoside-diphosphate kinase: 130188157, nme3, nme4, nme7, nme6, 130203150; adenylate/nucleoside-diphosphate kinase: ak9.
  ITP => IMP. ITP + H2O <=> IMP + Diphosphate (R00720, EC 3.6.1.66). Catalysed by XTP/dITP diphosphohydrolase: itpa.
  IDP => IMP. IDP + H2O <=> IMP + Orthophosphate (R00961, EC 3.6.1.5, 3.6.1.6, 3.6.1.64). Catalysed by apyrase: entpd1, 130213526; ectonucleoside triphosphate diphosphohydrolase 5/6: entpd5a, 130202667, entpd6; soluble calcium-activated nucleotidase 1: cant1a, cant1b; ectonucleoside triphosphate diphosphohydrolase 4: entpd4, 130196167; U8 snoRNA-decapping enzyme: zgc:103759 (130198938).
  ADP-ribose => D-Ribose 5-phosphate. ADP-ribose + H2O <=> AMP + D-Ribose 5-phosphate (R01054, EC 3.6.1.13, 3.6.1.53). Catalysed by manganese-dependent ADP-ribose/CDP-alcohol diphosphatase: adprm (130203214); ADP-ribose diphosphatase / 8-oxo-dGDP phosphatase / ADP-D-ribose pyrophosphorylase: nudt5 (130200430); ADP-ribose diphosphatase: nudt9 (130189363).
  alpha-D-Ribose 1-phosphate <=> D-Ribose 5-phosphate (R01057, EC 5.4.2.2, 5.4.2.7). Catalysed by phosphoglucomutase: pgm1 (130194264), 130197793; phosphoglucomutase / phosphopentomutase: pgm2 (130190783).
  P1,P4-Bis(5'-xanthosyl) tetraphosphate => XTP. P1,P4-Bis(5'-xanthosyl) tetraphosphate + H2O <=> XTP + Xanthosine 5'-phosphate (R02805, EC 3.6.1.17). Catalysed by bis(5'-nucleosidyl)-tetraphosphatase: nudt2.
  XTP => Xanthosine 5'-phosphate. XTP + H2O <=> Xanthosine 5'-phosphate + Diphosphate (R02720, EC 3.6.1.66). Catalysed by XTP/dITP diphosphohydrolase: itpa.
  dIDP <=> dITP. ATP + dIDP <=> ADP + dITP (R03530, EC 2.7.4.6). Catalysed by nucleoside-diphosphate kinase: 130188157, nme3, nme4, nme7, nme6, 130203150; adenylate/nucleoside-diphosphate kinase: ak9.
  dITP => 2'-Deoxyinosine 5'-phosphate. dITP + H2O <=> 2'-Deoxyinosine 5'-phosphate + Diphosphate (R03531, EC 3.6.1.66). Catalysed by XTP/dITP diphosphohydrolase: itpa.
  dIDP => 2'-Deoxyinosine 5'-phosphate. dIDP + H2O <=> 2'-Deoxyinosine 5'-phosphate + Orthophosphate (R10235, EC 3.6.1.64). Catalysed by U8 snoRNA-decapping enzyme: zgc:103759.
  Sulfate => Adenylyl sulfate. ATP + Sulfate <=> Diphosphate + Adenylyl sulfate (R00529, EC 2.7.7.4). Catalysed by 3'-phosphoadenosine 5'-phosphosulfate synthase: papss1 (130190017), 130207112.
  Adenylyl sulfate => 3'-Phosphoadenylyl sulfate. ATP + Adenylyl sulfate <=> ADP + 3'-Phosphoadenylyl sulfate (R00509, EC 2.7.1.25). Catalysed by 3'-phosphoadenosine 5'-phosphosulfate synthase: papss1, 130207112.

Modules complete in this genome:
  De novo purine biosynthesis, PRPP + glutamine => IMP (M00048)
  Adenine ribonucleotide biosynthesis, IMP => ADP,ATP (M00049)
  Guanine ribonucleotide biosynthesis, IMP => GDP,GTP (M00050)
  Deoxyribonucleotide biosynthesis, ADP/GDP/CDP/UDP => dATP/dGTP/dCTP/dUTP (M00053)
  PRPP biosynthesis, ribose-5P => PRPP (M00005)
  Guanine ribonucleotide degradation, GMP => Urate (M00959)
  Adenine ribonucleotide degradation, AMP => Urate (M00958)
